A KEGG organism pathway
Organism: Leptospira mgodei (Prokaryotes > Bacteria > Spirochaetota > Leptospira)
Derived from the reference map by orthology, which does not show that the pathway is active here.
Only part of this genome's gene assignments is listed here.

## Genes
pnp (AB3N62_07425): polyribonucleotide nucleotidyltransferase [K00962; EC 2.7.7.8]
dnaB (AB3N62_10430): replicative DNA helicase [K02314; EC 5.6.2.3]
dnaG (AB3N62_07620): DNA primase [K02316; EC 2.7.7.101]
polA (AB3N62_03165): DNA polymerase I [K02335; EC 2.7.7.7]
dnaE (AB3N62_14870): DNA polymerase III subunit alpha [K02337; EC 2.7.7.7]
dnaN (AB3N62_00010): DNA polymerase III subunit beta [K02338; EC 2.7.7.7]
holA (AB3N62_00060): DNA polymerase III subunit delta [K02340; EC 2.7.7.7]
dnaX (AB3N62_17385): DNA polymerase III subunit gamma/tau [K02343; EC 2.7.7.7]
ruvB (AB3N62_02435): holliday junction DNA helicase RuvB [K03551; EC 5.6.2.4]
recA (AB3N62_12355): recombination protein RecA [K03553]
recD (AB3N62_18900): exodeoxyribonuclease V alpha subunit [K03581; EC 3.1.11.5]
recO (AB3N62_10405): DNA repair protein RecO (recombination protein O) [K03584]
recN (AB3N62_07950): DNA repair protein RecN (Recombination protein N) [K03631]
recG (AB3N62_01670): ATP-dependent DNA helicase RecG [K03655; EC 5.6.2.4]
AB3N62_08485: ATP-dependent helicase [K03657; EC 5.6.2.4]
priA (AB3N62_08080): primosomal protein N' (replication factor Y) (superfamily II helicase) [K04066; EC 5.6.2.4]
recJ (AB3N62_06260): single-stranded-DNA-specific exonuclease [K07462; EC 3.1.-.-]

This pathway is Homologous recombination - Leptospira mgodei.
KEGG pathway lmgo03440
Class: Genetic Information Processing > Replication and repair

Homologous recombination (HR) is essential for the accurate repair of DNA double-strand breaks (DSBs), potentially lethal lesions. HR takes place in the late S-G2 phase of the cell cycle and involves the generation of a single-stranded region of DNA, followed by strand invasion, formation of a Holliday junction, DNA synthesis using the intact strand as a template, branch migration and resolution. It is investigated that RecA/Rad51 family proteins play a central role. The breast cancer susceptibility protein Brca2 and the RecQ helicase BLM (Bloom syndrome mutated) are tumor suppressors that maintain genome integrity, at least in part, through HR.
